One subsystem of KBase model GCF_000015765.1, a genome-scale metabolic model of Methanocorpusculum labreanum Z: 4 reactions and 1 gene.
The model file names no subsystems; reactions are grouped by the subsystem or pathway that their identifiers have in BiGG, VMH, KEGG or MetaCyc, so a group may be only a fragment of its pathway.

1. Acetyl-CoA:acetyl-CoA C-acetyltransferase, EC 2.3.1.9
   2 Acetyl-CoA ⇌ CoA + Acetoacetyl-CoA  (cytosol)
   Genes: MLAB_RS08595
   KEGG R00238

2. Fatty acid oxidation (double bond on odd num. carbon), peroxisomal
   8 NADH + 9 Acetyl-CoA + 7 H2O2 + 9 H+ → 8 H2O + 8 NAD + 7 O2 + 8 CoA + Octadecenoyl-CoA  (cytosol)

3. Fatty acid oxidation (double bond on odd num. carbon), peroxisomal
   6 NADH + 7 Acetyl-CoA + 5 H2O2 + 7 H+ → 6 H2O + 6 NAD + 5 O2 + 6 CoA + Tetradecenoyl-CoA  (cytosol)

4. Fatty acid oxidation (double bond on odd num. carbon), peroxisomal
   7 NADH + 8 Acetyl-CoA + 6 H2O2 + 8 H+ → 7 H2O + 7 NAD + 6 O2 + 7 CoA + Hexadecenoyl-CoA  (cytosol)

Subsystem: Fatty Acid Degradation